Fatty acid beta-oxidation in Leptidea sinapis

Class: Lipid metabolism. Proteins placed by automatic annotation (unreviewed entries).

Member: carnitine O-palmitoyltransferase (EC 2.3.1.21). Genes: LSINAPIS_LOCUS10897 (A0A5E4QPC1)
  (R)-carnitine + hexadecanoyl-CoA = O-hexadecanoyl-(R)-carnitine + CoA [RHEA:12661]
Member: carnitine O-palmitoyltransferase (EC 2.3.1.21). Genes: LSINAPIS_LOCUS10897 (A0A5E4QQK9)
  (R)-carnitine + hexadecanoyl-CoA = O-hexadecanoyl-(R)-carnitine + CoA [RHEA:12661]
  4,8-dimethylnonanoyl-CoA + (R)-carnitine = O-4,8-dimethylnonanoyl-(R)-carnitine + CoA [RHEA:44860]
Member: 3-hydroxyacyl-CoA dehydrogenase (EC 1.1.1.35). Genes: LSINAPIS_LOCUS12110 (A0A5E4QVY8)
  a (3S)-3-hydroxyacyl-CoA + NAD(+) = a 3-oxoacyl-CoA + NADH + H(+) [RHEA:22432]
  (3S)-hydroxyhexadecanoyl-CoA + NAD(+) = 3-oxohexadecanoyl-CoA + NADH + H(+) [RHEA:31159]
  (3S)-hydroxydecanoyl-CoA + NAD(+) = 3-oxodecanoyl-CoA + NADH + H(+) [RHEA:31187]
  (3S)-hydroxyhexadecanoyl-CoA = (2E)-hexadecenoyl-CoA + H2O [RHEA:31163]
Member. Genes: LSINAPIS_LOCUS5972 (A0A5E4Q904)
  4,8-dimethylnonanoyl-CoA + (R)-carnitine = O-4,8-dimethylnonanoyl-(R)-carnitine + CoA [RHEA:44860]
Other members. Genes: LSINAPIS_LOCUS7759 (A0A5E4QFA6)
